A KEGG organism pathway
Organism: Telopea speciosissima (New South Wales waratah) (Eukaryotes > Plants > Eudicots > Protea family)
Derived from the reference map by orthology, which does not show that the pathway is active here.

Reactions
- L-Cysteate => Taurine. L-Cysteate <=> Taurine + CO2 (R01682, EC 4.1.1.15). Catalysed by glutamate decarboxylase: 122646376, 122646377, 122664237, 122664421.
- Taurine => 5-L-Glutamyl-taurine. (5-L-Glutamyl)-peptide + Taurine <=> Peptide + 5-L-Glutamyl-taurine (R01687, EC 2.3.2.2). Catalysed by gamma-glutamyltranspeptidase / glutathione hydrolase / leukotriene-C4 hydrolase: 122655011, 122658528, 122660586.
- 3-Sulfino-L-alanine => Hypotaurine. 3-Sulfino-L-alanine <=> Hypotaurine + CO2 (R02466, EC 4.1.1.15). Catalysed by glutamate decarboxylase: 122646376, 122646377, 122664237, 122664421.
- Hypotaurine => Taurine. Hypotaurine + NADPH + H+ + Oxygen <=> Taurine + NADP+ + H2O (R12959, EC 1.8.1.-). Catalysed by dimethylaniline monooxygenase (N-oxide forming) / hypotaurine monooxygenase: 122645565, 122653283, 122656413, 122668786.

Compounds on the reference map, across all species
Pyruvate; Acetyl-CoA; L-Glutamate; 2-Oxoglutarate; Acetate; L-Alanine; Acetaldehyde; Sulfite; L-Cysteine; Acetyl phosphate; Taurine; L-Cysteate; Hypotaurine; Sulfoacetaldehyde; 3-Sulfino-L-alanine; Cysteamine; Taurocyamine; N-Phosphotaurocyamine; Taurocholate; 2-Hydroxyethanesulfonate; 5-L-Glutamyl-taurine; Aminoacetaldehyde; Sulfoacetate; Sulfoacetyl-CoA

This pathway is Taurine and hypotaurine metabolism - Telopea speciosissima (New South Wales waratah).
KEGG pathway tss00430
Class: Metabolism > Metabolism of other amino acids

Related pathways
- Cysteine and methionine metabolism; Cyanoamino acid metabolism; Glutathione metabolism; Pyruvate metabolism; Sulfur metabolism
